KBase model GCF_000013165.1: Glycine, serine and threonine metabolism
Organism: Ehrlichia sennetsu str. Miyayama
10 reactions and 4 genes.
The model file names no subsystems; reactions are grouped by the subsystem or pathway that their identifiers have in BiGG, VMH, KEGG or MetaCyc, so a group may be only a fragment of its pathway.

1. dihydrolipoylprotein:NAD+ oxidoreductase, EC 1.8.1.4
   NAD + Dihydrolipolprotein ⇌ NADH + H+ + Lipoylprotein  (cytosol)
   Genes: NSE_RS01865

2. Glycine:ferricytochrome-c oxidoreductase (deaminating), EC 1.4.2.1
   NH3 + Glyoxalate + 2 H+ + 2 Cytochrome c2+ → H2O + Glycine + 2 Cytochrome c3+  (cytosol)

3. 5,10-Methylenetetrahydrofolate:glycine hydroxymethyltransferase, EC 2.1.2.1
   H2O + Glycine + 5-10-Methylenetetrahydrofolate ⇌ L-Serine + Tetrahydrofolate  (cytosol)
   Genes: NSE_RS00865

4. Succinyl-CoA:glycine C-succinyl-transferase(decarboxylating), EC 2.3.1.37
   Glycine + H+ + Succinyl-CoA → CoA + CO2 + 5-Aminolevulinate  (cytosol)
   Genes: NSE_RS03365

5. L-threonine acetaldehyde-lyase (glycine-forming), EC 4.1.2.5
   Glycine + Acetaldehyde → L-Threonine  (cytosol)

6. L-threonine ammonia-lyase (2-oxobutanoate-forming), EC 4.3.1.19
   L-Threonine → NH3 + 2-Oxobutyrate  (cytosol)

7. L-serine ammonia-lyase, EC 4.2.1.13, 4.3.1.17, 4.3.1.19
   NH3 + Pyruvate → L-Serine  (cytosol)

8. ATP:L-aspartate 4-phosphotransferase, EC 2.7.2.4
   ATP + L-Aspartate → ADP + 4-Phospho-L-aspartate  (cytosol)

9. L-Aspartate-4-semialdehyde:NADP+ oxidoreductase (phosphorylating), EC 1.2.1.11
   NADPH + H+ + 4-Phospho-L-aspartate → NADP + Phosphate + L-Aspartate4-semialdehyde  (cytosol)
   Genes: NSE_RS01045

10. L-Homoserine:NAD+ oxidoreductase, EC 1.1.1.3
   NADH + H+ + L-Aspartate4-semialdehyde → NAD + L-Homoserine  (cytosol)